Pathway: Glycine, serine and threonine metabolism - Dolichospermum heterosporum
KEGG pathway dht00260
Organism: Dolichospermum heterosporum (Prokaryotes > Bacteria > Cyanobacteriota > Dolichospermum)
Derived from the reference map by orthology, which does not show that the pathway is active here.
Only part of this genome's gene assignments is listed here.
Class: Metabolism > Amino acid metabolism

## Glycine cleavage system (module M00621, complete in this genome)
Step 1: Glycine + Lipoylprotein <=> [Protein]-S8-aminomethyldihydrolipoyllysine + CO2 (R03425, EC 1.4.4.2). Catalysed by glycine cleavage system P protein (glycine dehydrogenase): gcvP (NG743_23280).
Step 2: [Protein]-S8-aminomethyldihydrolipoyllysine + Tetrahydrofolate <=> Dihydrolipoylprotein + 5,10-Methylenetetrahydrofolate + Ammonia (R04125, EC 2.1.2.10). Catalysed by glycine cleavage system T protein (aminomethyltransferase): gcvT (NG743_17885).
Step 3: Dihydrolipoylprotein => Lipoylprotein. Dihydrolipoylprotein + NAD+ <=> Lipoylprotein + NADH + H+ (R03815, EC 1.8.1.4). Catalysed by dihydrolipoyl dehydrogenase: lpdA (NG743_00810).
Step 4: From the substrate of step 2: Glycine + Tetrahydrofolate => Ammonia + 5,10-Methylenetetrahydrofolate. Glycine + Tetrahydrofolate + NAD+ <=> 5,10-Methylenetetrahydrofolate + Ammonia + CO2 + NADH + H+ (R01221, EC 1.4.1.27). Catalysed by glycine cleavage system P protein (glycine dehydrogenase): gcvP; dihydrolipoyl dehydrogenase: lpdA; glycine cleavage system T protein (aminomethyltransferase): gcvT; glycine cleavage system H protein: gcvH (NG743_17890).

## Further reactions
- L-Homoserine => O-Phospho-L-homoserine. ATP + L-Homoserine <=> ADP + O-Phospho-L-homoserine (R01771, EC 2.7.1.39). Catalysed by homoserine kinase: thrB (NG743_17420).
- O-Phospho-L-homoserine => L-Threonine. O-Phospho-L-homoserine + H2O <=> L-Threonine + Orthophosphate (R01466, EC 4.2.3.1). Catalysed by threonine synthase: thrC (NG743_03845), thrC (NG743_08345).
- Glycine <=> L-Serine. 5,10-Methylenetetrahydrofolate + Glycine + H2O <=> Tetrahydrofolate + L-Serine (R00945, EC 2.1.2.1). Catalysed by glycine hydroxymethyltransferase: NG743_04140.
- L-Serine => Pyruvate. L-Serine <=> Pyruvate + Ammonia (R00220, EC 4.3.1.19). Catalysed by threonine dehydratase: ilvA (NG743_25020).
- 3-Phospho-D-glycerate <=> 3-Phosphonooxypyruvate. 3-Phospho-D-glycerate + NAD+ <=> 3-Phosphonooxypyruvate + NADH + H+ (R01513, EC 1.1.1.95). Catalysed by D-3-phosphoglycerate dehydrogenase / 2-oxoglutarate reductase: serA (NG743_07215).
- L-Allothreonine => L-2-Amino-3-oxobutanoic acid. L-Allothreonine + NADP+ <=> L-2-Amino-3-oxobutanoic acid + NADPH + H+ (R10851, EC 1.1.1.381). Catalysed by 3-hydroxy acid dehydrogenase / malonic semialdehyde reductase: NG743_16020.
- L-Threonine => 2-Oxobutanoate. L-Threonine <=> 2-Oxobutanoate + Ammonia (R00996, EC 4.3.1.19). Catalysed by threonine dehydratase: ilvA.
- L-Serine => L-Tryptophan. L-Serine + Indoleglycerol phosphate <=> L-Tryptophan + D-Glyceraldehyde 3-phosphate + H2O (R02722, EC 4.2.1.20). Catalysed by tryptophan synthase alpha chain: trpA (NG743_12730); tryptophan synthase beta chain: trpB (NG743_13130).
- 2-Phospho-D-glycerate <=> 3-Phospho-D-glycerate (R01518, EC 5.4.2.12). Catalysed by 2,3-bisphosphoglycerate-independent phosphoglycerate mutase: gpmI (NG743_14840).

## Modules complete in this genome
- Glycine cleavage system (M00621)
